Glycine biosynthesis in Limimaricola hongkongensis DSM 17492

Class: Amino-acid biosynthesis. Proteins placed by automatic annotation (unreviewed entries).

Sub-pathway: glycine from L-serine
Step 1 of 1: glycine hydroxymethyltransferase (EC 2.1.2.1). Genes: glyA (Lokhon_01075, A0A017HCP1)
  (6R)-5,10-methylene-5,6,7,8-tetrahydrofolate + glycine + H2O = (6S)-5,6,7,8-tetrahydrofolate + L-serine [RHEA:15481]
